MapMan bin: Redox homeostasis > glutathione-based redox regulation > glutathione biosynthesis > glutathione synthetase (GS)
Species: Triticum aestivum
Database: MapMan bin assignment (PLAZA 5.0)
Identifier: 10.3.1.2
Parent bin: Redox homeostasis > glutathione-based redox regulation > glutathione biosynthesis

Genes assigned to this bin (9):
- LOC123102666 (glutathione synthetase, chloroplastic)
- LOC123119862 (glutathione synthetase, chloroplastic)
- LOC123136493 (glutathione synthetase, chloroplastic)
- LOC123143989 (glutathione synthetase, chloroplastic)
- LOC123148878 (glutathione synthetase, chloroplastic)
- LOC123158946 (glutathione synthetase, chloroplastic)
- LOC123167324 (glutathione synthetase, chloroplastic)
- LOC543030 (glutathione synthetase, chloroplastic)
- LOC543031 (glutathione synthetase, chloroplastic)
